EMBL GEMs Alkalibacterium pelagium DSM 19183: Xylan Metabolism
Organism: Alkalibacterium pelagium DSM 19183
4 reactions and 3 genes.
The model file names no subsystems; reactions are grouped by the subsystem or pathway that their identifiers have in BiGG, VMH, KEGG or MetaCyc, so a group may be only a fragment of its pathway.

reaction | equation | compartment | EC | gene rule | PMID
GLCURS1: Alpha-glucuronidase, de-branching xylan | H2O + Xylan (4 backbone units, 1 glcur side chain) <=> D-Glucuronate + Xylotetraose | cytosol | - | WP_091479158.1 | -
XYLOS1: Exo-xylosidase | 3 H2O + Xylotetraose <=> 4 D-Xylose | cytosol | - | WP_091479691.1 | -
XYL2e: Xylanase (endo-acting) (extracellular) | H2O + Xylan (12 backbone units, 3 glcur side chain) => Xylan (4 backbone units, 1 glcur side chain) + Xylan (8 backbone units, 2 glcur side chain) | extracellular space | - | WP_091480641.1 | -
XYLe: Xylanase (endo-acting) (extracellular) | H2O + Xylan (8 backbone units, 2 glcur side chain) => 2 Xylan (4 backbone units, 1 glcur side chain) | extracellular space | - | WP_091480641.1 | -